A KEGG organism pathway
Organism: Pseudoalteromonas shioyasakiensis (Prokaryotes > Bacteria > other Gammaproteobacteria > Pseudoalteromonas)
The steps and any description are KEGG's general ones. This genome's genes are matched to them by orthology.

Reactions:
  L-Tyrosine <=> 3-(4-Hydroxyphenyl)pyruvate. L-Tyrosine + 2-Oxoglutarate <=> 3-(4-Hydroxyphenyl)pyruvate + L-Glutamate (R00734, EC 2.6.1.1, 2.6.1.9). Catalysed by aspartate aminotransferase: KQ246_02300; histidinol-phosphate aminotransferase: hisC (KQ246_17725).
  Prephenate => 3-(4-Hydroxyphenyl)pyruvate. Prephenate + NAD+ <=> 3-(4-Hydroxyphenyl)pyruvate + CO2 + NADH + H+ (R01728, EC 1.3.1.12). Catalysed by chorismate mutase / prephenate dehydrogenase: tyrA (KQ246_08400).

This pathway is Novobiocin biosynthesis - Pseudoalteromonas shioyasakiensis.
KEGG pathway psho00401
Class: Metabolism > Biosynthesis of other secondary metabolites
